Organism: Chitinophaga skermanii. Proteins placed by automatic annotation (unreviewed entries).

Sub-pathway: L-leucine from 3-methyl-2-oxobutanoate
Step 1 of 4: 2-isopropylmalate synthase (EC 2.3.3.13). Genes: leuA (LX64_03521, A0A327QFU6)
  3-methyl-2-oxobutanoate + acetyl-CoA + H2O = (2S)-2-isopropylmalate + CoA + H(+) [RHEA:21524]
Step 2 of 4: 3-isopropylmalate dehydratase (EC 4.2.1.33). Genes: leuD (LX64_03519, A0A327QDE9), leuC (LX64_03517, A0A327QF42)
  (2R,3S)-3-isopropylmalate = (2S)-2-isopropylmalate [RHEA:32287]
Step 3 of 4: 3-isopropylmalate dehydrogenase (EC 1.1.1.85). Genes: leuB (LX64_03520, A0A327QDV8)
  (2R,3S)-3-isopropylmalate + NAD(+) = 4-methyl-2-oxopentanoate + CO2 + NADH [RHEA:32271]
Step 4 of 4: branched-chain-amino-acid transaminase (EC 2.6.1.42). Genes: ilvE (LX64_03948, A0A327Q6Q0)
  L-isoleucine + 2-oxoglutarate = (S)-3-methyl-2-oxopentanoate + L-glutamate [RHEA:24801]
  L-leucine + 2-oxoglutarate = 4-methyl-2-oxopentanoate + L-glutamate [RHEA:18321]
  L-valine + 2-oxoglutarate = 3-methyl-2-oxobutanoate + L-glutamate [RHEA:24813]
Step 4 of 4: branched-chain-amino-acid transaminase (EC 2.6.1.42). Genes: LX64_04373 (A0A327Q6B7)
  L-isoleucine + 2-oxoglutarate = (S)-3-methyl-2-oxopentanoate + L-glutamate [RHEA:24801]
  L-valine + 2-oxoglutarate = 3-methyl-2-oxobutanoate + L-glutamate [RHEA:24813]
  L-leucine + 2-oxoglutarate = 4-methyl-2-oxopentanoate + L-glutamate [RHEA:18321]

Pathway: L-leucine biosynthesis (amino-acid biosynthesis) in Chitinophaga skermanii.
